# Cell cycle organisation > cytokinesis > cell-plate formation > SNARE cell-plate vesicle fusion complex

Organism: Populus trichocarpa
Source: MapMan bin assignment (PLAZA 5.0)

Cell cycle organisation > cytokinesis > cell-plate formation > SNARE cell-plate vesicle fusion complex > Qa-SNARE component KNOLLE (2):
LOC7489643, LOC7469857

Cell cycle organisation > cytokinesis > cell-plate formation > SNARE cell-plate vesicle fusion complex > Qb-SNARE component NPSN11 (2):
- Potri.001G149200
- LOC18096908 (novel plant SNARE 11)

Cell cycle organisation > cytokinesis > cell-plate formation > SNARE cell-plate vesicle fusion complex > Qc-SNARE component SYP71 (3):
- LOC18100210 (syntaxin-71)
- LOC7467617 (syntaxin-71)
- LOC7494099 (syntaxin-71)

Cell cycle organisation > cytokinesis > cell-plate formation > SNARE cell-plate vesicle fusion complex > R-SNARE component VAMP721/VAMP722 (6):
- LOC18103896 (vesicle-associated membrane protein 722)
- LOC18110906 (vesicle-associated membrane protein 724)
- LOC7460516 (vesicle-associated membrane protein 722)
- LOC7481781 (vesicle-associated membrane protein 722)
- LOC7488622 (vesicle-associated membrane protein 722)
- LOC7493202 (vesicle-associated membrane protein 721)

Identifier: 13.4.2.3
Parent bin: Cell cycle organisation > cytokinesis > cell-plate formation
Child terms with annotated genes: Cell cycle organisation > cytokinesis > cell-plate formation > SNARE cell-plate vesicle fusion complex > Qa-SNARE component KNOLLE (2); Cell cycle organisation > cytokinesis > cell-plate formation > SNARE cell-plate vesicle fusion complex > Qb-SNARE component NPSN11 (2); Cell cycle organisation > cytokinesis > cell-plate formation > SNARE cell-plate vesicle fusion complex > Qc-SNARE component SYP71 (3); Cell cycle organisation > cytokinesis > cell-plate formation > SNARE cell-plate vesicle fusion complex > R-SNARE component VAMP721/VAMP722 (6)
